FAD biosynthesis in Methylorubrum extorquens AM1

Class: Cofactor biosynthesis. Proteins placed by automatic annotation (unreviewed entries).

Sub-pathway: FAD from FMN
Step 1 of 1: FAD synthase (EC 2.7.7.2); riboflavin kinase (EC 2.7.1.26). Genes: ribF (MexAM1_META1p0335, C5AS52)
  FMN + ATP + H(+) = FAD + diphosphate [RHEA:17237]
  riboflavin + ATP = FMN + ADP + H(+) [RHEA:14357]
